Amino acid metabolism > biosynthesis > serine family > non-photorespiratory serine
Spirodela polyrhiza, MapMan bin assignment (PLAZA 5.0)

Identifier: 4.1.4.1
Parent bin: Amino acid metabolism > biosynthesis > serine family
Child terms with annotated genes: Amino acid metabolism > biosynthesis > serine family > non-photorespiratory serine > phosphoglycerate dehydrogenase (2); Amino acid metabolism > biosynthesis > serine family > non-photorespiratory serine > phosphoserine aminotransferase (2); Amino acid metabolism > biosynthesis > serine family > non-photorespiratory serine > phosphoserine phosphatase (1)

Amino acid metabolism > biosynthesis > serine family > non-photorespiratory serine > phosphoglycerate dehydrogenase (2):
Spipo10G0048600 Spipo5G0007100

Amino acid metabolism > biosynthesis > serine family > non-photorespiratory serine > phosphoserine aminotransferase (2):
- Spipo9G0006200
- Spipo9G0006300

Amino acid metabolism > biosynthesis > serine family > non-photorespiratory serine > phosphoserine phosphatase (1):
Spipo7G0052700
